Purine catabolism in Tannerella forsythia ATCC 43037
Subsystem of AGORA2 Tannerella forsythia ATCC 43037, a genome-scale metabolic model of Tannerella forsythia ATCC 43037, version 2.01. It holds 9 reactions and 6 genes.

1. adenosine hydrolase, EC 3.2.2.8
   Adenosine + H2O => Adenine + D-ribose  (cytosol)
   Genes: g.26084.CDS.1026

2. Purine-Nucleoside Phosphorylase (Deoxyadenosine), EC 2.4.2.1
   2-deoxyadenosine + phosphate <=> 2-Deoxy-D-ribose 1-phosphate + Adenine  (cytosol)
   Genes: g.26084.CDS.1211 or g.26084.CDS.868

3. Purine-Nucleoside Phosphorylase (Deoxyguanosine), EC 2.4.2.1, 2.4.2.4
   Deoxyguanosine + phosphate <=> 2-Deoxy-D-ribose 1-phosphate + Guanine  (cytosol)
   Genes: g.26084.CDS.1211 or g.26084.CDS.868

4. Purine-Nucleoside Phosphorylase (Deoxyinosine), EC 2.4.2.1, 2.4.2.4
   Deoxyinosine + phosphate <=> 2-Deoxy-D-ribose 1-phosphate + Hypoxanthine  (cytosol)
   Genes: g.26084.CDS.1211 or g.26084.CDS.868

5. Purine-Nucleoside Phosphorylase (Inosine), EC 2.4.2.1, 2.4.2.15
   Inosine + phosphate <=> Hypoxanthine + alpha-D-Ribose 1-phosphate  (cytosol)
   Genes: g.26084.CDS.1211 or g.26084.CDS.868

6. Purine-Nucleoside Phosphorylase (Guanosine), EC 2.4.2.1, 2.4.2.15
   Guanosine + phosphate <=> Guanine + alpha-D-Ribose 1-phosphate  (cytosol)
   Genes: g.26084.CDS.1211 or g.26084.CDS.868

7. 5-Nucleotidase (IMP), EC 3.1.3.5, 3.1.3.99
   H2O + IMP => Inosine + phosphate  (cytosol)
   Genes: g.26084.CDS.1986

8. Ureidoglycine aminohydrolase, EC 3.5.3.26
   H2O + Ureidoglycine <=> Ammonium + (-)-Ureidoglycolate  (cytosol)
   Genes: g.26084.CDS.2009

9. Xanthine phosphoribosyltransferase, reversible, EC 2.4.2.22, 2.4.2.8
   Diphosphate + Xanthosine 5-phosphate <=> 5-Phospho-alpha-D-ribose 1-diphosphate + Xanthine  (cytosol)
   Genes: g.26084.CDS.1603